Gut microbiome atlas model msp_0424: Peptidoglycan biosynthesis
Organism: unclassified Christensenellaceae-Catabacteriaceae (metagenomic species pangenome msp_0424)
10 reactions.
The model file names no subsystems; reactions are grouped by the subsystem or pathway that their identifiers have in BiGG, VMH, KEGG or MetaCyc, so a group may be only a fragment of its pathway.

- ATP + Ala-Ala + UDP-N-acetylmuramoyl-L-alanyl-D-glutamyl-L-lysine → ADP + Phosphate + H+ + UDP-N-acetylmuramoyl-L-alanyl-D-glutamyl-L-lysyl-D-alanyl-D-alanine in the cytosol. UDP-N-acetylmuramoyl-L-alanyl-D-glutamyl-L-lysine:alanyl-D-alanine (EC 6.3.2.10), no gene assigned.
- ATP + Ala-Ala + UDP-N-acetylmuramoyl-L-alanyl-gamma-D-glutamyl-L-lysine → ADP + Phosphate + H+ + UDPMurAc(oyl-L-Ala-D-gamma-Glu-L-Lys-D-Ala-D-Ala) in the cytosol. UDP-N-acetylmuramoyl-L-alanyl-D-glutamyl-L-lysine:alanyl-D-alanine (EC 6.3.2.10), no gene assigned.
- Undecaprenylphosphate + UDPMurAc(oyl-L-Ala-D-gamma-Glu-L-Lys-D-Ala-D-Ala) ⇌ UMP + MurAc(oyl-L-Ala-D-gamma-Glu-L-Lys-D-Ala-D-Ala)-diphospho- undecaprenol in the cytosol. UDPMurAc(oyl-L-Ala-D-gamma-Glu-L-Lys-D-Ala-D-Ala):undecaprenyl- (EC 2.7.8.13), no gene assigned.
- Undecaprenylphosphate + UDP-N-acetylmuramoyl-L-alanyl-D-glutamyl-6-carboxy-L-lysyl-D-alanyl- D-alanine ⇌ UMP + Undecaprenyl-diphospho-N-acetylmuramoyl-L-alanyl-D-glutamyl-meso-2-6-diaminopimeloyl-D-alanyl-D-alanine in the cytosol. UDPMurAc(oyl-L-Ala-D-gamma-Glu-L-Lys-D-Ala-D-Ala):undecaprenyl- (EC 2.7.8.13), no gene assigned.
- UDP-N-acetylglucosamine + Undecaprenyl-diphospho-N-acetylmuramoyl-L-alanyl-D-glutamyl-meso-2-6-diaminopimeloyl-D-alanyl-D-alanine ⇌ UDP + Undecaprenyl-diphospho-N-acetylmuramoyl--N-acetylglucosamine-L-ala-D-glu-meso-2-6-diaminopimeloyl-D-ala-D-ala in the cytosol. UDP-N-acetylglucosamine-N-acetylmuramyl-(pentapeptide)pyrophosphoryl-undecaprenol N-acetylglucosamine transferase (EC 2.4.1.227), no gene assigned.
- UDP-N-acetylglucosamine + MurAc(oyl-L-Ala-D-gamma-Glu-L-Lys-D-Ala-D-Ala)-diphospho- undecaprenol ⇌ UDP + Undecaprenyl-diphospho-N-acetylmuramoyl-(N-acetylglucosamine)-L-alanyl-gamma-D-glutamyl-L-lysyl-D-alanyl-D-alanine in the cytosol. UDP-N-acetylglucosamine-N-acetylmuramyl-(pentapeptide)pyrophosphoryl-undecaprenol N-acetylglucosamine transferase (EC 2.4.1.227), no gene assigned.
- ATP + NH3 + Undecaprenyl-diphospho-N-acetylmuramoyl-(N-acetylglucosamine)-L-alanyl-gamma-D-glutamyl-L-lysyl-D-alanyl-D-alanine → ADP + Phosphate + H+ + Undecaprenyl-diphospho-N-acetylmuramoyl-(N-acetylglucosamine)-L-alanyl-D-isoglutaminyl-L-lysyl-D-alanyl-D-alanine in the cytosol. Undecaprenyl-diphospho-N-acetylmuramoyl-(N-acetylglucosamine)- (EC 6.3.1.2), no gene assigned.
- Undecaprenyl-diphospho-N-acetylmuramoyl-(N-acetylglucosamine)-L-alanyl-D-isoglutaminyl-L-lysyl-D-alanyl-D-alanine + Glycyl-tRNA(Gly) ⇌ tRNA(Gly) + Und-PP-MurNAc-(GlcNAc)-L-Ala-D-isoglutaminyl-L-Lys-(Gly)-D-Ala-D-Ala in the cytosol. glycyl-tRNA:undecaprenyl-diphospho-N-acetylmuramoyl-(N-acetylglucosamine)-L-alanyl-D-isoglutaminyl-L-lysyl-D-alanyl-D-alanine N6-glycyltransferase (EC 2.3.2.-), no gene assigned.
- Undecaprenyl-diphospho-N-acetylmuramoyl-(N-acetylglucosamine)-L-alanyl-gamma-D-glutamyl-L-lysyl-D-alanyl-D-alanine + L-Alanyl-tRNA ⇌ tRNA(Ala) + Undecaprenyl-diphospho-N-acetylmuramoyl-(N-acetylglucosamine)-L-alanyl-gamma-D-glutamyl-L-lysyl-(L-alanyl)-D-alanyl-D-alanine in the cytosol. L-alanyl-tRNA:undecaprenyl-diphospho-N-acetylmuramoyl-(N-acetylglucosamine)-L-alanyl-gamma-D-glutamyl-L-lysyl-D-alanyl-D-alanine N6-alanyltransferase (EC 2.3.2.10), no gene assigned.
- H2O + Bactoprenyl diphosphate → Phosphate + H+ + Undecaprenylphosphate in the cytosol. Undecaprenyl-diphosphate phosphohydrolase (EC 3.6.1.27), no gene assigned.